# Ubiquinone and other terpenoid-quinone biosynthesis - Eikenella corrodens
KEGG pathway ecor00130
Organism: Eikenella corrodens (Prokaryotes > Bacteria > Betaproteobacteria > Eikenella)
The steps and any description are KEGG's general ones. This genome's genes are matched to them by orthology.
Class: Metabolism > Metabolism of cofactors and vitamins

## Ubiquinone biosynthesis, O2-independent, prokaryotes, chorismate (+ polyprenyl-PP) => ubiquinol (module M00989, complete in this genome)
1) Chorismate <=> 4-Hydroxybenzoate. 4-Hydroxybenzoate + Pyruvate <=> Chorismate (R01302, EC 4.1.3.40). Catalysed by chorismate lyase: SAMEA4412678_1951.
2) 4-Hydroxybenzoate + all-trans-Polyprenyl diphosphate => 4-Hydroxy-3-polyprenylbenzoate. all-trans-Polyprenyl diphosphate + 4-Hydroxybenzoate <=> 4-Hydroxy-3-polyprenylbenzoate + Diphosphate (R05000, EC 2.5.1.39). Catalysed by 4-hydroxybenzoate polyprenyltransferase: ubiA (SAMEA4412678_1952).
3) 4-Hydroxy-3-polyprenylbenzoate => 2-Polyprenylphenol. 2-Polyprenylphenol + CO2 <=> 4-Hydroxy-3-polyprenylbenzoate (R04985, EC 4.1.1.98). Catalysed by 4-hydroxy-3-polyprenylbenzoate decarboxylase: ubiD (SAMEA4412678_1318); flavin prenyltransferase: bsdB_2 (SAMEA4412678_0327), bsdB_1 (SAMEA4412678_0126).
4) 2-Polyprenylphenol => 2-Polyprenyl-6-hydroxyphenol. 2-Polyprenylphenol + Prephenate + Acceptor <=> 2-Polyprenyl-6-hydroxyphenol + Phenylpyruvate + CO2 + Reduced acceptor (R13439, EC 1.97.1.15). Catalysed by 2-(all-trans-polyprenyl)phenol 6-hydroxylase (prephenate) UbiU: yhbU_2 (SAMEA4412678_1868); 2-(all-trans-polyprenyl)phenol 6-hydroxylase (prephenate) UbiV: SAMEA4412678_1872.
5) 2-Polyprenyl-6-hydroxyphenol => 2-Polyprenyl-6-methoxyphenol. 2-Polyprenyl-6-hydroxyphenol + S-Adenosyl-L-methionine <=> 2-Polyprenyl-6-methoxyphenol + S-Adenosyl-L-homocysteine (R08769, EC 2.1.1.222). Catalysed by 2-polyprenyl-6-hydroxyphenyl methylase / 3-demethylubiquinone-9 3-methyltransferase: ubiG (SAMEA4412678_1244).
6) 2-Polyprenyl-6-methoxyphenol => 2-Methoxy-6-all-trans-polyprenyl-1,4-benzoquinol. 2-Polyprenyl-6-methoxyphenol + Prephenate + Acceptor <=> 2-Methoxy-6-all-trans-polyprenyl-1,4-benzoquinol + Phenylpyruvate + CO2 + Reduced acceptor (R13440, EC 1.97.1.15). Catalysed by 2-(all-trans-polyprenyl)phenol 6-hydroxylase (prephenate) UbiU: yhbU_2; 2-(all-trans-polyprenyl)phenol 6-hydroxylase (prephenate) UbiV: SAMEA4412678_1872.
7) 2-Methoxy-6-all-trans-polyprenyl-1,4-benzoquinol => 5-Methoxy-2-methyl-3-(all-trans-polyprenyl)benzene-1,4-diol. S-Adenosyl-L-methionine + 2-Methoxy-6-all-trans-polyprenyl-1,4-benzoquinol <=> S-Adenosyl-L-homocysteine + 5-Methoxy-2-methyl-3-(all-trans-polyprenyl)benzene-1,4-diol (R09737, EC 2.1.1.201). Catalysed by demethylmenaquinone methyltransferase / 2-methoxy-6-polyprenyl-1,4-benzoquinol methylase: ubiE_1 (SAMEA4412678_0114).
8) 5-Methoxy-2-methyl-3-(all-trans-polyprenyl)benzene-1,4-diol => 3-Demethylubiquinol. 5-Methoxy-2-methyl-3-(all-trans-polyprenyl)benzene-1,4-diol + Prephenate + Acceptor <=> 3-Demethylubiquinol + Phenylpyruvate + CO2 + Reduced acceptor (R13441, EC 1.97.1.15). Catalysed by 2-(all-trans-polyprenyl)phenol 6-hydroxylase (prephenate) UbiU: yhbU_2; 2-(all-trans-polyprenyl)phenol 6-hydroxylase (prephenate) UbiV: SAMEA4412678_1872.
9) 3-Demethylubiquinol => Ubiquinol. S-Adenosyl-L-methionine + 3-Demethylubiquinol <=> S-Adenosyl-L-homocysteine + Ubiquinol (R12657, EC 2.1.1.64). Catalysed by 2-polyprenyl-6-hydroxyphenyl methylase / 3-demethylubiquinone-9 3-methyltransferase: ubiG.

## Further reactions
1,4-Dihydroxy-2-naphthoate + all-trans-Polyprenyl diphosphate => Demethylmenaquinol. all-trans-Polyprenyl diphosphate + 1,4-Dihydroxy-2-naphthoate <=> Demethylmenaquinol + Diphosphate + CO2 (R10757, EC 2.5.1.74). Catalysed by 1,4-dihydroxy-2-naphthoate polyprenyltransferase: menA (SAMEA4412678_0158).
Demethylmenaquinol => Menaquinol. Demethylmenaquinol + S-Adenosyl-L-methionine <=> Menaquinol + S-Adenosyl-L-homocysteine (R09736, EC 2.1.1.163). Catalysed by demethylmenaquinone methyltransferase / 2-methoxy-6-polyprenyl-1,4-benzoquinol methylase: ubiE_1.
2-Polyprenyl-6-methoxy-1,4-benzoquinone + S-Adenosyl-L-methionine <=> 2-Polyprenyl-3-methyl-6-methoxy-1,4-benzoquinone + S-Adenosyl-L-homocysteine (R08774). Catalysed by demethylmenaquinone methyltransferase / 2-methoxy-6-polyprenyl-1,4-benzoquinol methylase: ubiE_1.

## Modules complete in this genome
Ubiquinone biosynthesis, O2-independent, prokaryotes, chorismate (+ polyprenyl-PP) => ubiquinol (M00989)
